Pathway: Starch and sucrose metabolism - Kaistella antarctica
KEGG pathway cant00500
Organism: Kaistella antarctica (Prokaryotes > Bacteria > Bacteroidota > Kaistella)
Derived from the reference map by orthology, which does not show that the pathway is active here.
Only part of this genome's gene assignments is listed here.
Class: Metabolism > Carbohydrate metabolism

[Glycogen biosynthesis, glucose-1P => glycogen/starch (module M00854, complete in this genome)]
1. D-Glucose 1-phosphate => UDP-glucose. Reaction R00289.
2. UDP-glucose => Amylose. Reaction R00292.
3. From the substrate of step 1: D-Glucose 1-phosphate => ADP-glucose. ATP + D-Glucose 1-phosphate <=> Diphosphate + ADP-glucose (R00948, EC 2.7.7.27). Catalysed by glucose-1-phosphate adenylyltransferase: glgC (NCTC13489_00239).
4. ADP-glucose => Amylose. ADP-glucose + Amylose <=> ADP + Amylose (R02421, EC 2.4.1.21). Catalysed by starch synthase: glgA_1 (NCTC13489_00120), glgA1 (NCTC13489_02764).
5. Amylose <=> Starch (R02110, EC 2.4.1.18). Catalysed by 1,4-alpha-glucan branching enzyme: glgB (NCTC13489_00119).

[Further reactions]
* Starch => D-Glucose 1-phosphate. Starch + Orthophosphate <=> Amylose + D-Glucose 1-phosphate (R02111, EC 2.4.1.1). Catalysed by 4-alpha-glucanotransferase: malQ (NCTC13489_01689).
* D-Glucose 1-phosphate <=> D-Glucose 6-phosphate (R08639, EC 5.4.2.2). Catalysed by phosphoglucomutase: pgcA (NCTC13489_00840).
* D-Glucose => D-Glucose 6-phosphate. ATP + D-Glucose <=> ADP + D-Glucose 6-phosphate (R00299, EC 2.7.1.2). Catalysed by glucokinase: glk (NCTC13489_00884); glucokinase: glcK (NCTC13489_02249).
* D-Glucose 6-phosphate <=> D-Fructose 6-phosphate (R00771, EC 5.3.1.9). Catalysed by glucose-6-phosphate isomerase: pgi (NCTC13489_02348).
* Cellobiose => D-Glucose. Cellobiose + H2O <=> 2 D-Glucose (R00306, EC 3.2.1.21). Catalysed by beta-glucosidase: bglX (NCTC13489_00943).
* Cellodextrin => Cellobiose + D-Glucose. Cellodextrin + (n-2) H2O <=> (n-2) D-Glucose + Cellobiose (R02887, EC 3.2.1.21). Catalysed by beta-glucosidase: bglX.
* Starch <=> Dextrin + Maltose (R02112, EC 3.2.1.1). Catalysed by alpha-amylase: malS (NCTC13489_00198), amyS (NCTC13489_02637).
* Maltose => D-Glucose + Amylose. Amylose + n D-Glucose <=> n Maltose (R05196, EC 2.4.1.25). Catalysed by 4-alpha-glucanotransferase: malQ.
* Maltodextrin => Maltose. Maltodextrin + H2O <=> Maltose (R11262, EC 3.2.1.1). Catalysed by alpha-amylase: malS, amyS.
* beta-D-Glucoside => D-Glucose. beta-D-Glucoside + H2O <=> D-Glucose + ROH (R03527, EC 3.2.1.21). Catalysed by beta-glucosidase: bglX.

[Modules complete in this genome]
* Glycogen biosynthesis, glucose-1P => glycogen/starch (M00854)
